# Protein biosynthesis > organelle machinery > translation elongation > elongation factor (EF-G)

Organism: Ananas comosus
Source: MapMan bin assignment (PLAZA 5.0)

Genes assigned to this bin (2):
- Aco022994
- LOC109707462 (elongation factor G-2, chloroplastic)

Identifier: 17.7.4.3
Parent bin: Protein biosynthesis > organelle machinery > translation elongation
